XMP biosynthesis via de novo pathway in Paraburkholderia fungorum

Class: Purine metabolism. Proteins placed by automatic annotation (unreviewed entries).

Sub-pathway: XMP from IMP
Step 1 of 1: IMP dehydrogenase (EC 1.1.1.205). Genes: guaB (SAMN05443245_2105, A0A1H1CDQ5)
  IMP + NAD(+) + H2O = XMP + NADH + H(+) [RHEA:11708]
